Organism: Microcystis panniformis FACHB-1757. Proteins placed by automatic annotation (unreviewed entries).

Member. Genes: VL20_2246 (A0A0K1S064)
  C-terminal L-cysteinyl-[HypE protein] + carbamoyl phosphate + ATP + H2O = C-terminal S-carboxamide-L-cysteinyl-[HypE protein] + AMP + phosphate + diphosphate + H(+) [RHEA:55636]

Pathway: [NiFe] hydrogenase maturation (protein modification) in Microcystis panniformis FACHB-1757.
